One subsystem of EMBL GEMs Enteractinococcus helveticum UASWS1574, a genome-scale metabolic model of Enteractinococcus helveticum UASWS1574: 12 reactions and 14 genes.
The model file names no subsystems; reactions are grouped by the subsystem or pathway that their identifiers have in BiGG, VMH, KEGG or MetaCyc, so a group may be only a fragment of its pathway.

1. Alanine racemase, EC 5.1.1.1
   L-Alanine ⇌ D-Alanine  (cytosol)
   Genes: WP_043058707.1

2. D-Amino acid dehydrogenase, EC 1.4.99.1
   D-Alanine + FAD + H2O → FADH2 + Ammonium + Pyruvate  (cytosol)
   Genes: WP_052504822.1

3. L-alanine transaminase, EC 2.6.1.2
   2-Oxoglutarate + L-Alanine ⇌ L-Glutamate + Pyruvate  (cytosol)
   Genes: WP_043058613.1 or WP_043058681.1

4. Aspartate transaminase, EC 2.6.1.1
   2-Oxoglutarate + L-Aspartate ⇌ L-Glutamate + Oxaloacetate  (cytosol)
   Genes: WP_043056869.1 or WP_043058613.1 or WP_043058681.1 or WP_043058767.1

5. E L-alanine-alpha-keto acid aminotransferase, EC 2.6.1.12
   L-Alanine + Oxaloacetate ⇌ L-Aspartate + Pyruvate  (cytosol)
   Genes: WP_043057848.1

6. Asparagine synthase (glutamine-hydrolysing), EC 6.3.5.4
   L-Aspartate + ATP + L-Glutamine + H2O → AMP + L-Asparagine + L-Glutamate + H+ + Diphosphate  (cytosol)
   Genes: WP_052504676.1

7. L-asparaginase, EC 3.5.1.38
   L-Asparagine + H2O → L-Aspartate + Ammonium  (cytosol)
   Genes: WP_043056640.1 or WP_043057767.1

8. Asparagine synthetase, EC 6.3.1.1
   L-Aspartate + ATP + Ammonium → AMP + L-Asparagine + H+ + Diphosphate  (cytosol)
   Genes: WP_043056640.1

9. L-aspartate oxidase, EC 1.4.3.2
   L-Aspartate + H2O + O2 → Hydrogen peroxide + Ammonium + Oxaloacetate  (cytosol)
   Genes: WP_043056789.1

10. L-aspartase, EC 4.3.1.1
   L-Aspartate → Fumarate + Ammonium  (cytosol)
   Genes: WP_043056915.1 or WP_043057756.1

11. Aspartate semialdehyde dehydrogenase  irreversible, EC 1.2.1.11
   4-Phospho-L-aspartate + H+ + NADPH → L-Aspartate 4-semialdehyde + NADP+ + Phosphate  (cytosol)
   Genes: WP_043058956.1

12. L-asparaginase, EC 3.5.1.38
   L-Asparagine + H2O → L-Aspartate + Ammonium  (periplasm)
   Genes: WP_043056640.1

Subsystem: Alanine and Aspartate Metabolism